Nitrospiraceae bacterium isolate NOB02 (Dengtongchu/Genome-metabolic-model): Energy Metabolism
Organism: Nitrospiraceae bacterium
5 reactions and 7 genes.
The model file names no subsystems; reactions are grouped by the subsystem or pathway that their identifiers have in BiGG, VMH, KEGG or MetaCyc, so a group may be only a fragment of its pathway.

1. Cytochrome b Cytochrome c electron transfer (CYTBCYTC)
   Ferricytochrome c + Ferrocytochrome c C42H53FeN8O6S2 ⇌ Ferricytochrome b + Ferrocytochrome C  (cytosol)
   Genes: MEX5283516_1

2. Cytochrome b Menaquinone oxidoreductase (CYTBMQOR2pp)
   2 Ferricytochrome b [cytosol] + Menaquinol 8 [cytosol] → 2 Ferrocytochrome c C42H53FeN8O6S2 [cytosol] + 2 H+ [periplasm] + Menaquinone 8 [cytosol]
   Genes: MEX5280710_1

3. Menaquinone:FAD oxidoreductase (FADMQOR)
   FADH2 + Menaquinone 8 → FAD + Menaquinol 8  (cytosol)
   Genes: MEX5282185_1 or (MEX5282185_1 and MEX5282186_1)

4. Menaquinone cytochrome oxidoreductase (periplasmic) 3 proton translocated / 2e- (CYTMQOR3pp)
   2 Ferricytochrome c [cytosol] + H+ [cytosol] + Menaquinol 8 [cytosol] → 2 Ferrocytochrome C [cytosol] + 3 H+ [periplasm] + Menaquinone 8 [cytosol]
   Genes: MEX5280367_1 and MEX5281530_1

5. Hydrogenase (menaquinone8: 2 protons) (HYD2)
   Hydrogen [cytosol] + 2 H+ [cytosol] + Menaquinone 8 [cytosol] → 2 H+ [extracellular space] + Menaquinol 8 [cytosol]
   Genes: MEX5281011_1

Genes: MEX5283516_1, MEX5280710_1, MEX5280367_1, MEX5281530_1, MEX5282185_1, MEX5282186_1, MEX5281011_1